A KEGG organism pathway
Organism: Pseudomonas mosselii (Prokaryotes > Bacteria > other Gammaproteobacteria > Pseudomonas)
Derived from the reference map by orthology, which does not show that the pathway is active here.
Only part of this genome's gene assignments is listed here.

## Interactions and regulation (reference wiring, genes placed by orthology)
  Key: -> activation, -| inhibition, => induced expression, =| repressed expression, --- binding, -+- dissociation, ..> indirect effect, -/- lost interaction, ... state change.
  dsrH -> CLJ08_02795 [tusC]
  CLJ08_02790 [tusD] -> CLJ08_02795 [tusC]

## Genes
  CLJ08_10105: thiosulfate sulfurtransferase [K01011; EC 2.8.1.1, 2.8.1.2]
  CLJ08_17515: molybdopterin synthase catalytic subunit MoaE [K03635; EC 2.8.1.12]
  moaC (CLJ08_17505): cyclic pyranopterin monophosphate synthase MoaC [K03637; EC 4.6.1.17]
  moaB (CLJ08_19395): molybdenum cofactor biosynthesis protein B [K03638; EC 2.7.7.75]
  moaB (CLJ08_21570): molybdenum cofactor biosynthesis protein B [K03638; EC 2.7.7.75]
  CLJ08_04830: radical SAM protein [K03639; EC 4.1.99.22]
  moaA (CLJ08_19405): GTP 3',8-cyclase MoaA [K03639; EC 4.1.99.22]
  CLJ08_02790: sulfurtransferase TusD [K07235; EC 2.8.1.-]
  CLJ08_02795: sulfurtransferase complex subunit TusC [K07236]
  dsrH (CLJ08_02800): tRNA 2-thiouridine synthesizing protein B [K07237]
  CLJ08_08760: molybdopterin-synthase adenylyltransferase MoeB [K21029; EC 2.7.7.80]

Name of this pathway: Sulfur relay system - Pseudomonas mosselii
KEGG pathway pmol04122
Class: Genetic Information Processing > Folding, sorting and degradation
